A KEGG organism pathway
Organism: Desulfoluna limicola (Prokaryotes > Bacteria > Thermodesulfobacteriota > Desulfoluna)
The steps and any description are KEGG's general ones. This genome's genes are matched to them by orthology.

## Reactions
* L-Arginine <=> D-Arginine (R00567, EC 5.1.1.10). Catalysed by amino-acid racemase: ygeA (DSLASN_07380).
* L-Alanine <=> D-Alanine (R00401, EC 5.1.1.1). Catalysed by alanine racemase: DSLASN_05080, DSLASN_28020.
* D-Alanine => D-Alanyl-D-alanine. ATP + 2 D-Alanine <=> ADP + Orthophosphate + D-Alanyl-D-alanine (R01150, EC 6.3.2.4). Catalysed by D-alanine-D-alanine ligase: ddl (DSLASN_00720), DSLASN_01180, DSLASN_07520.
* L-Aspartate <=> D-Aspartate (R00491, EC 5.1.1.13). Catalysed by aspartate racemase: DSLASN_16920, DSLASN_21680.
* L-Glutamine <=> D-Glutamine (R00579, EC 5.1.1.10). Catalysed by amino-acid racemase: ygeA.
* D-Glutamate => UDP-N-acetylmuramoyl-L-alanyl-D-glutamate. ATP + UDP-N-acetylmuramoyl-L-alanine + D-Glutamate <=> ADP + Orthophosphate + UDP-N-acetylmuramoyl-L-alanyl-D-glutamate (R02783, EC 6.3.2.9). Catalysed by UDP-N-acetylmuramoylalanine--D-glutamate ligase: murD (DSLASN_00960).
* N-Acetyl-D-glutamate <=> N-Acetyl-L-glutamate (R13097, EC 5.1.1.25). Catalysed by L-Ala-D/L-Glu epimerase / N-acetyl-D-glutamate racemase: DSLASN_03790.
* L-Glutamate <=> D-Glutamate (R00260, EC 5.1.1.3). Catalysed by glutamate racemase: murI (DSLASN_27530).
* L-Serine <=> D-Serine (R00589, EC 5.1.1.10). Catalysed by amino-acid racemase: ygeA.
* L-Ornithine <=> D-Ornithine (R00672, EC 5.1.1.10). Catalysed by amino-acid racemase: ygeA.
* L-Cysteine <=> D-Cysteine (R00903, EC 5.1.1.10). Catalysed by amino-acid racemase: ygeA.
* D-Cysteine => Pyruvate. D-Cysteine + H2O <=> Hydrogen sulfide + Ammonia + Pyruvate (R01874, EC 4.4.1.15). Catalysed by D-cysteine desulfhydrase: DSLASN_21690, DSLASN_28170.
* LL-2,6-Diaminoheptanedioate <=> meso-2,6-Diaminoheptanedioate (R02735, EC 5.1.1.7). Catalysed by diaminopimelate epimerase: DSLASN_45010.
* meso-2,6-Diaminoheptanedioate => L-Lysine. meso-2,6-Diaminoheptanedioate <=> L-Lysine + CO2 (R00451, EC 4.1.1.20). Catalysed by diaminopimelate decarboxylase: DSLASN_30800, lysA (DSLASN_40520), lsyA-2 (DSLASN_44850).
* L-Lysine <=> D-Lysine (R00460, EC 5.1.1.10). Catalysed by amino-acid racemase: ygeA.
* D-Lysine <=> (2R,5S)-2,5-Diaminohexanoate (R02852, EC 5.4.3.3). Catalysed by beta-lysine 5,6-aminomutase alpha subunit: DSLASN_49410; beta-lysine 5,6-aminomutase beta subunit: DSLASN_49400.

Name of this pathway: D-Amino acid metabolism - Desulfoluna limicola
KEGG pathway dek00470
Class: Metabolism > Metabolism of other amino acids
